MapMan bin: Cell cycle organisation > cytokinesis > cell-plate formation > SNARE cell-plate vesicle fusion complex > Qc-SNARE component SYP71
Species: Brachypodium distachyon
Database: MapMan bin assignment (PLAZA 5.0)
Identifier: 13.4.2.3.3
Parent bin: Cell cycle organisation > cytokinesis > cell-plate formation > SNARE cell-plate vesicle fusion complex

Genes assigned to this bin (3):
- LOC100822792 (syntaxin-71)
- LOC100835218 (syntaxin-71)
- LOC100845119 (syntaxin-72)
